Organism: Fulmarus glacialis. Proteins placed by automatic annotation (unreviewed entries).

Sub-pathway: D-glyceraldehyde 3-phosphate and beta-D-fructose 6-phosphate from D-ribose 5-phosphate and D-xylulose 5-phosphate (non-oxidative stage)
Step 2 of 3: transaldolase (EC 2.2.1.2). Genes: N327_03428 (A0A093JJ67)
  D-sedoheptulose 7-phosphate + D-glyceraldehyde 3-phosphate = D-erythrose 4-phosphate + beta-D-fructose 6-phosphate [RHEA:17053]

Sub-pathway: D-ribulose 5-phosphate from D-glucose 6-phosphate (oxidative stage)
Step 2 of 3: 6-phosphogluconolactonase (EC 3.1.1.31); glucose-6-phosphate dehydrogenase (NADP(+)) (EC 1.1.1.49); glucose-6-phosphate dehydrogenase [NAD(P)(+)] (EC 1.1.1.363); glucose 1-dehydrogenase [NAD(P)(+)] (EC 1.1.1.47). Genes: N327_09231 (A0A093KXD8)
  6-phospho-D-glucono-1,5-lactone + H2O = 6-phospho-D-gluconate + H(+) [RHEA:12556]
  D-glucose 6-phosphate + NADP(+) = 6-phospho-D-glucono-1,5-lactone + NADPH + H(+) [RHEA:15841]
  D-glucose 6-phosphate + NAD(+) = 6-phospho-D-glucono-1,5-lactone + NADH + H(+) [RHEA:38215]
  D-glucosamine 6-phosphate + NADP(+) = 2-amino-2-deoxy-6-phospho-D-glucono-1,5-lactone + NADPH + 2 H(+) [RHEA:62088]
  D-glucose + NAD(+) = D-glucono-1,5-lactone + NADH + H(+) [RHEA:14293]
  D-glucose 6-sulfate + NADP(+) = 6-sulfo-D-glucono-1,5-lactone + NADPH + H(+) [RHEA:62080]
  D-glucose + NADP(+) = D-glucono-1,5-lactone + NADPH + H(+) [RHEA:14405]
  D-galactose 6-phosphate + NADP(+) = 6-phospho-D-galactono-1,5-lactone + NADPH + H(+) [RHEA:62072]
  D-galactose 6-phosphate + NAD(+) = 6-phospho-D-galactono-1,5-lactone + NADH + H(+) [RHEA:62076]
  2-deoxy-D-glucose 6-phosphate + NAD(+) = 2-deoxy-6-phospho-D-glucono-1,5-lactone + NADH + H(+) [RHEA:62064]
  2-deoxy-D-glucose 6-phosphate + NADP(+) = 2-deoxy-6-phospho-D-glucono-1,5-lactone + NADPH + H(+) [RHEA:62068]

Pathway: pentose phosphate pathway (carbohydrate degradation) in Fulmarus glacialis.
